phaeogem Pleurocladia lacustris: complex N-linked glycan biosynthesis (vertebrates)
Organism: Pleurocladia lacustris
3 reactions and 16 genes.

1. 2.4.1.101-RXN
   UDP-N-acetyl-α-D-glucosamine + Man5(GlcNAc)2-[protein] (isomer 5A1,2) -> H+ + Man5(GlcNAc)3-[protein] + UDP  (cytosol)
   Genes: (P_lacustris_contig1839_5013_1) or (P_lacustris_contig989_16171_1) or (P_lacustris_contig989_16172_1)

2. GnTIV
   UDP-N-acetyl-α-D-glucosamine + Man3(GlcNAc)4-[protein] -> a {β-D-GlcNAc-(1→2)-[β-D-GlcNAc-(1→4)]-α-D-Man-(1→3)-[β-D-GlcNAc-(1→2)-α-D-Man-(1→6)]-β-D-Man-(1→4)-β-D-GlcNAc-(1→4)-β-D-GlcNAc}-N-Asn-[protein] + UDP + H+  (cytosol)
   Genes: (P_lacustris_contig345_9209_1) or (P_lacustris_contig72_13818_1) or (P_lacustris_contig988_16168_1)

3. FucT
   GDP-β-L-fucose + Man3(GlcNAc)4-[protein] -> an N4-{β-D-GlcNAc-(1→2)-α-D-Man-(1→3)-[β-D-GlcNAc-(1→2)-α-D-Man-(1→6)]-β-D-Man-(1→4)-β-D-GlcNAc-(1→4)-[α-L-Fuc-(1→6)]-β-D-GlcNAc}-N-Asn-[protein] + GDP + H+  (cytosol)
   Genes: (P_lacustris_contig467_10901_1) or (P_lacustris_contig779_14387_1 and P_lacustris_contig1503_3403_1 and P_lacustris_contig575_12207_1 and P_lacustris_contig2375_7116_1) or (P_lacustris_contig1326_2319_1) or (P_lacustris_contig669_13276_1) or (P_lacustris_contig779_14387_1 and P_lacustris_contig575_12207_1 and P_lacustris_contig1326_2319_1 and P_lacustris_contig2375_7116_1 and P_lacustris_contig467_10901_1 and P_lacustris_contig1441_3064_1 and P_lacustris_contig669_13276_1 and P_lacustris_contig1503_3403_1) or (P_lacustris_contig779_14387_1 and P_lacustris_contig575_12207_1 and P_lacustris_contig1326_2319_1 and P_lacustris_contig2375_7116_1 and P_lacustris_contig1441_3064_1 and P_lacustris_contig1503_3403_1) or (P_lacustris_contig1007_164_1) or (P_lacustris_contig1897_5241_1)